# Protein modification > protein folding > peptidyl-prolyl isomerase (Parvulin)

Organism: Fragaria vesca
Source: MapMan bin assignment (PLAZA 5.0)

Genes assigned to this bin (3):
- FvH4_3g27810
- FvH4_4g30970
- FvH4_6g24550

Identifier: 18.13.4
Parent bin: Protein modification > protein folding
